A KEGG organism pathway
Organism: Sphingobium yanoikuyae (Prokaryotes > Bacteria > Alphaproteobacteria > Sphingobium)
Genes are placed on KEGG's reference pathway by orthology. The organism may not use every step.

[Reaction sequence 1]
Step 1: Pyruvate => (S)-2-Acetolactate. (S)-2-Acetolactate + CO2 <=> 2 Pyruvate (R00226, EC 2.2.1.6). Catalysed by acetolactate synthase I/II/III large subunit: A6768_04050, A6768_20625; acetolactate synthase I/III small subunit: A6768_04040.
Step 2: (S)-2-Acetolactate <=> 3-Hydroxy-3-methyl-2-oxobutanoic acid (R05071, EC 1.1.1.86). Catalysed by ketol-acid reductoisomerase: A6768_04035.
Step 3: 3-Hydroxy-3-methyl-2-oxobutanoic acid <=> (R)-2,3-Dihydroxy-3-methylbutanoate. (R)-2,3-Dihydroxy-3-methylbutanoate + NADP+ <=> 3-Hydroxy-3-methyl-2-oxobutanoic acid + NADPH + H+ (R04440, EC 1.1.1.86). Catalysed by ketol-acid reductoisomerase: A6768_04035.
Alternative to steps 2-3: (S)-2-Acetolactate => (R)-2,3-Dihydroxy-3-methylbutanoate. (R)-2,3-Dihydroxy-3-methylbutanoate + NADP+ <=> (S)-2-Acetolactate + NADPH + H+ (R04439, EC 1.1.1.86). Catalysed by ketol-acid reductoisomerase: A6768_04035.
Step 4: (R)-2,3-Dihydroxy-3-methylbutanoate => 3-Methyl-2-oxobutanoic acid. (R)-2,3-Dihydroxy-3-methylbutanoate <=> 3-Methyl-2-oxobutanoic acid + H2O (R04441, EC 4.2.1.9). Catalysed by dihydroxy-acid dehydratase: A6768_05650.
Step 5: 3-Methyl-2-oxobutanoic acid => L-Valine. L-Valine + 2-Oxoglutarate <=> 3-Methyl-2-oxobutanoic acid + L-Glutamate (R01214, EC 2.6.1.42). Catalysed by branched-chain amino acid aminotransferase: A6768_21990.
Step 6: New starting compound: 2-Oxobutanoate => (S)-2-Aceto-2-hydroxybutanoate. Pyruvate + 2-Oxobutanoate <=> (S)-2-Aceto-2-hydroxybutanoate + CO2 (R08648, EC 2.2.1.6). Catalysed by acetolactate synthase I/II/III large subunit: A6768_04050, A6768_20625; acetolactate synthase I/III small subunit: A6768_04040.
Step 7: (S)-2-Aceto-2-hydroxybutanoate <=> (R)-3-Hydroxy-3-methyl-2-oxopentanoate (R05069, EC 1.1.1.86). Catalysed by ketol-acid reductoisomerase: A6768_04035.
Step 8: (R)-3-Hydroxy-3-methyl-2-oxopentanoate <=> (R)-2,3-Dihydroxy-3-methylpentanoate. (R)-2,3-Dihydroxy-3-methylpentanoate + NADP+ <=> (R)-3-Hydroxy-3-methyl-2-oxopentanoate + NADPH + H+ (R05068, EC 1.1.1.86). Catalysed by ketol-acid reductoisomerase: A6768_04035.
Step 9: (R)-2,3-Dihydroxy-3-methylpentanoate => (S)-3-Methyl-2-oxopentanoic acid. (R)-2,3-Dihydroxy-3-methylpentanoate <=> (S)-3-Methyl-2-oxopentanoic acid + H2O (R05070, EC 4.2.1.9). Catalysed by dihydroxy-acid dehydratase: A6768_05650.
Step 10: (S)-3-Methyl-2-oxopentanoic acid => L-Isoleucine. L-Isoleucine + 2-Oxoglutarate <=> (S)-3-Methyl-2-oxopentanoic acid + L-Glutamate (R02199, EC 2.6.1.42). Catalysed by branched-chain amino acid aminotransferase: A6768_21990.

[Reaction sequence 2]
Step 1: 3-Methyl-2-oxobutanoic acid + Acetyl-CoA => alpha-Isopropylmalate. alpha-Isopropylmalate + CoA <=> Acetyl-CoA + 3-Methyl-2-oxobutanoic acid + H2O (R01213, EC 2.3.3.13). Catalysed by 2-isopropylmalate synthase: leuA (A6768_04020).
Step 2: alpha-Isopropylmalate <=> (2R,3S)-3-Isopropylmalate. alpha-Isopropylmalate <=> 2-Isopropylmaleate + H2O (R03968, EC 4.2.1.33). Catalysed by 3-isopropylmalate/(R)-2-methylmalate dehydratase large subunit: leuC (A6768_01545); 3-isopropylmalate/(R)-2-methylmalate dehydratase small subunit: leuD (A6768_01550). Then: (2R,3S)-3-Isopropylmalate <=> 2-Isopropylmaleate + H2O (R04001, EC 4.2.1.33). Catalysed by 3-isopropylmalate/(R)-2-methylmalate dehydratase large subunit: leuC; 3-isopropylmalate/(R)-2-methylmalate dehydratase small subunit: leuD.
Step 3: (2R,3S)-3-Isopropylmalate => 4-Methyl-2-oxopentanoate. (2R,3S)-3-Isopropylmalate + NAD+ <=> (2S)-2-Isopropyl-3-oxosuccinate + NADH + H+ (R04426, EC 1.1.1.85). Catalysed by 3-isopropylmalate dehydrogenase: leuB (A6768_09650). Then: 4-Methyl-2-oxopentanoate + CO2 <=> (2S)-2-Isopropyl-3-oxosuccinate (R01652). Non-enzymatic.

[Reaction sequence 3 (genes listed for only part of it)]
Step 1: Pyruvate => (R)-2-Methylmalate. Reaction R07399. No gene is listed for this step.
Step 2: (R)-2-Methylmalate => 2-Methylmaleate. (R)-2-Methylmalate <=> 2-Methylmaleate + H2O (R03896, EC 4.2.1.35). Catalysed by 3-isopropylmalate/(R)-2-methylmalate dehydratase large subunit: leuC; 3-isopropylmalate/(R)-2-methylmalate dehydratase small subunit: leuD.
Step 3: 2-Methylmaleate => D-erythro-3-Methylmalate. 2-Methylmaleate + H2O <=> D-erythro-3-Methylmalate (R03898, EC 4.2.1.35). Catalysed by 3-isopropylmalate/(R)-2-methylmalate dehydratase large subunit: leuC; 3-isopropylmalate/(R)-2-methylmalate dehydratase small subunit: leuD.
Step 4: D-erythro-3-Methylmalate => 2-Oxobutanoate. 2-Oxobutanoate + CO2 + NADH + H+ <=> D-erythro-3-Methylmalate + NAD+ (R00994, EC 1.1.1.85). Catalysed by 3-isopropylmalate dehydrogenase: leuB.

[Further reactions]
L-Threonine => 2-Oxobutanoate. L-Threonine <=> 2-Oxobutanoate + Ammonia (R00996, EC 4.3.1.19). Catalysed by threonine dehydratase: A6768_00425, A6768_05325, A6768_09640.
3-Methyl-2-oxobutanoic acid => L-Valine. L-Valine + H2O + NAD+ <=> 3-Methyl-2-oxobutanoic acid + Ammonia + NADH + H+ (R01434, EC 1.4.1.9). Catalysed by leucine dehydrogenase: A6768_17295.
(S)-3-Methyl-2-oxopentanoic acid => L-Isoleucine. L-Isoleucine + NAD+ + H2O <=> (S)-3-Methyl-2-oxopentanoic acid + Ammonia + NADH + H+ (R02196, EC 1.4.1.9). Catalysed by leucine dehydrogenase: A6768_17295.
L-Leucine <=> 4-Methyl-2-oxopentanoate. L-Leucine + H2O + NAD+ <=> 4-Methyl-2-oxopentanoate + Ammonia + NADH + H+ (R01088, EC 1.4.1.9). Catalysed by leucine dehydrogenase: A6768_17295.
L-Leucine <=> 4-Methyl-2-oxopentanoate. L-Leucine + 2-Oxoglutarate <=> 4-Methyl-2-oxopentanoate + L-Glutamate (R01090, EC 2.6.1.42). Catalysed by branched-chain amino acid aminotransferase: A6768_21990.

Name of this pathway: Valine, leucine and isoleucine biosynthesis - Sphingobium yanoikuyae
KEGG pathway sya00290
Class: Metabolism > Amino acid metabolism

[Modules complete in this genome]
Valine/isoleucine biosynthesis, pyruvate => valine / 2-oxobutanoate => isoleucine (M00019)
Isoleucine biosynthesis, threonine => 2-oxobutanoate => isoleucine (M00570)
Leucine biosynthesis, 2-oxoisovalerate => 2-oxoisocaproate (M00432)
